Organism: Homo sapiens
Evidence: text mining, prediction, high-throughput screens or automatic expansion of pathway diagrams; not curated as such by hand

Text-mined or predicted regulation:
Transcription factors without a cited paper, each regulates transcription of [this gene product]: CTCF, E2F1, E2F4, STAT1 [PAZAR, DoRothEA confidence D]; MYC [RegNetwork, TRED, DoRothEA confidence D]; MYNN, SMAD5 [ReMap, DoRothEA confidence D]; TFAP2C [HOCOMOCO, PAZAR, DoRothEA confidence C]

Intercellular roles and location: intracellular

Target: TTLL3
Identifier: Q9Y4R7
Protein name: Tubulin monoglycylase TTLL3